Urate degradation in Pleomorphomonas diazotrophica

Class: Purine metabolism. Proteins placed by automatic annotation (unreviewed entries).

Sub-pathway: (S)-allantoin from urate
Step 3 of 3: 2-oxo-4-hydroxy-4-carboxy-5-ureidoimidazoline decarboxylase (EC 4.1.1.97). Genes: uraD (CXZ10_06630, A0A2N3M2B0)
  5-hydroxy-2-oxo-4-ureido-2,5-dihydro-1H-imidazole-5-carboxylate + H(+) = (S)-allantoin + CO2 [RHEA:26301]
